DNA replication - Thermocoleostomius sinensis
KEGG pathway tsin03030
Organism: Thermocoleostomius sinensis (Prokaryotes > Bacteria > Cyanobacteriota > Thermocoleostomius)
Genes are placed on KEGG's reference pathway by orthology. The organism may not use every step.
Class: Genetic Information Processing > Replication and repair

Genes:
* OXH18_15145: 3'-5' exonuclease [K02342; EC 2.7.7.7]
* OXH18_16585: OB-fold nucleic acid binding domain-containing protein [K02337; EC 2.7.7.7]
* OXH18_16595: DNA polymerase III subunit alpha [K02337; EC 2.7.7.7]
* OXH18_22960: DNA polymerase III subunit gamma/tau [K02343; EC 2.7.7.7]
* holB (OXH18_02080): DNA polymerase III subunit delta' [K02341; EC 2.7.7.7]
* holA (OXH18_10335): DNA polymerase III subunit delta [K02340; EC 2.7.7.7]
* dnaN (OXH18_05520): DNA polymerase III subunit beta [K02338; EC 2.7.7.7]
* dnaB (OXH18_16245): replicative DNA helicase [K02314; EC 5.6.2.3]
* dnaG (OXH18_20470): DNA primase [K02316; EC 2.7.7.101]
* OXH18_12535: single-stranded DNA-binding protein [K03111]
* OXH18_07230: single-stranded DNA-binding protein [K03111]
* rnhA (OXH18_09905): ribonuclease HI [K03469; EC 3.1.26.4]
* OXH18_06080: ribonuclease HII [K03470; EC 3.1.26.4]
* ligA (OXH18_04810): NAD-dependent DNA ligase LigA [K01972; EC 6.5.1.2]
